Oxidative phosphorylation in Fasciola gigantica

Class: Energy metabolism. Proteins placed by automatic annotation (unreviewed entries).

Member: cytochrome-c oxidase (EC 7.1.1.9). Genes: COI (C8CGF8), cox1 (G4V364)
  4 Fe(II)-[cytochrome c] + O2 + 8 H(+)(in) = 4 Fe(III)-[cytochrome c] + 2 H2O + 4 H(+)(out) [RHEA:11436]
